IMP biosynthesis via de novo pathway in Alteromonas naphthalenivorans

Class: Purine metabolism. Proteins placed by automatic annotation (unreviewed entries).

Sub-pathway: IMP from 5-formamido-1-(5-phospho-D-ribosyl)imidazole-4-carboxamide
Step 1 of 1: IMP cyclohydrolase (EC 3.5.4.10); phosphoribosylaminoimidazolecarboxamide formyltransferase (EC 2.1.2.3). Genes: purH (ambt_21185, F5Z404)
  IMP + H2O = 5-formamido-1-(5-phospho-D-ribosyl)imidazole-4-carboxamide [RHEA:18445]
  (6R)-10-formyltetrahydrofolate + 5-amino-1-(5-phospho-beta-D-ribosyl)imidazole-4-carboxamide = 5-formamido-1-(5-phospho-D-ribosyl)imidazole-4-carboxamide + (6S)-5,6,7,8-tetrahydrofolate [RHEA:22192]

Sub-pathway: N(1)-(5-phospho-D-ribosyl)glycinamide from 5-phospho-alpha-D-ribose 1-diphosphate
Step 1 of 2: amidophosphoribosyltransferase (EC 2.4.2.14). Genes: purF (ambt_05085, F5ZCH2)
  5-phospho-beta-D-ribosylamine + L-glutamate + diphosphate = 5-phospho-alpha-D-ribose 1-diphosphate + L-glutamine + H2O [RHEA:14905]
Step 2 of 2: phosphoribosylamine--glycine ligase (EC 6.3.4.13). Genes: purD (ambt_21195, F5ZFW2)
  5-phospho-beta-D-ribosylamine + glycine + ATP = N(1)-(5-phospho-beta-D-ribosyl)glycinamide + ADP + phosphate + H(+) [RHEA:17453]

Sub-pathway: N(2)-formyl-N(1)-(5-phospho-D-ribosyl)glycinamide from N(1)-(5-phospho-D-ribosyl)glycinamide (10-formyl THF route)
Step 1 of 1: phosphoribosylglycinamide formyltransferase 1 (EC 2.1.2.2). Genes: purN (ambt_08915, F5Z8B6)
  N(1)-(5-phospho-beta-D-ribosyl)glycinamide + (6R)-10-formyltetrahydrofolate = N(2)-formyl-N(1)-(5-phospho-beta-D-ribosyl)glycinamide + (6S)-5,6,7,8-tetrahydrofolate + H(+) [RHEA:15053]

Sub-pathway: 5-amino-1-(5-phospho-D-ribosyl)imidazole from N(2)-formyl-N(1)-(5-phospho-D-ribosyl)glycinamide
Step 1 of 2: phosphoribosylformylglycinamidine synthase (EC 6.3.5.3). Genes: purL (ambt_13595, F5Z4H8)
  N(2)-formyl-N(1)-(5-phospho-beta-D-ribosyl)glycinamide + L-glutamine + ATP + H2O = 2-formamido-N(1)-(5-O-phospho-beta-D-ribosyl)acetamidine + L-glutamate + ADP + phosphate + H(+) [RHEA:17129]
Step 2 of 2: phosphoribosylformylglycinamidine cyclo-ligase (EC 6.3.3.1). Genes: purM (ambt_08910, F5Z8B5)
  2-formamido-N(1)-(5-O-phospho-beta-D-ribosyl)acetamidine + ATP = 5-amino-1-(5-phospho-beta-D-ribosyl)imidazole + ADP + phosphate + H(+) [RHEA:23032]

Sub-pathway: 5-amino-1-(5-phospho-D-ribosyl)imidazole-4-carboxylate from 5-amino-1-(5-phospho-D-ribosyl)imidazole (N5-CAIR route)
Step 1 of 2: 5-(carboxyamino)imidazole ribonucleotide synthase (EC 6.3.4.18). Genes: purK (ambt_15840, F5ZEX8)
  5-amino-1-(5-phospho-beta-D-ribosyl)imidazole + hydrogencarbonate + ATP = 5-carboxyamino-1-(5-phospho-D-ribosyl)imidazole + ADP + phosphate + 2 H(+) [RHEA:19317]
Step 2 of 2: 5-(carboxyamino)imidazole ribonucleotide mutase (EC 5.4.99.18). Genes: purE (ambt_15845, F5ZEX9)
  5-carboxyamino-1-(5-phospho-D-ribosyl)imidazole + H(+) = 5-amino-1-(5-phospho-D-ribosyl)imidazole-4-carboxylate [RHEA:13193]

Sub-pathway: 5-amino-1-(5-phospho-D-ribosyl)imidazole-4-carboxamide from 5-amino-1-(5-phospho-D-ribosyl)imidazole-4-carboxylate
Step 1 of 2: phosphoribosylaminoimidazolesuccinocarboxamide synthase (EC 6.3.2.6). Genes: purC (ambt_08835, F5Z8A0)
  5-amino-1-(5-phospho-D-ribosyl)imidazole-4-carboxylate + L-aspartate + ATP = (2S)-2-[5-amino-1-(5-phospho-beta-D-ribosyl)imidazole-4-carboxamido]succinate + ADP + phosphate + 2 H(+) [RHEA:22628]
Step 2 of 2: adenylosuccinate lyase (EC 4.3.2.2). Genes: ambt_09690 (F5Z8S1)
  N(6)-(1,2-dicarboxyethyl)-AMP = fumarate + AMP [RHEA:16853]
  (2S)-2-[5-amino-1-(5-phospho-beta-D-ribosyl)imidazole-4-carboxamido]succinate = 5-amino-1-(5-phospho-beta-D-ribosyl)imidazole-4-carboxamide + fumarate [RHEA:23920]

Sub-pathway: formate from 10-formyl-5,6,7,8-tetrahydrofolate
Step 1 of 1: formyltetrahydrofolate deformylase (EC 3.5.1.10). Genes: purU (ambt_16445, F5ZF17)
  (6R)-10-formyltetrahydrofolate + H2O = (6S)-5,6,7,8-tetrahydrofolate + formate + H(+) [RHEA:19833]
